L-histidine biosynthesis in Yoonia ponticola

Class: Amino-acid biosynthesis. Proteins placed by automatic annotation (unreviewed entries).

Sub-pathway: L-histidine from 5-phospho-alpha-D-ribose 1-diphosphate
Step 1 of 9: ATP phosphoribosyltransferase (EC 2.4.2.17). Genes: FHS72_000124 (A0A7W9EXX0)
  1-(5-phospho-beta-D-ribosyl)-ATP + diphosphate = 5-phospho-alpha-D-ribose 1-diphosphate + ATP [RHEA:18473]
Step 2 of 9: phosphoribosyl-ATP diphosphatase (EC 3.6.1.31). Genes: hisE (FHS72_002408, A0A7W9BLK8)
  1-(5-phospho-beta-D-ribosyl)-ATP + H2O = 1-(5-phospho-beta-D-ribosyl)-5'-AMP + diphosphate + H(+) [RHEA:22828]
Step 3 of 9: phosphoribosyl-AMP cyclohydrolase (EC 3.5.4.19); phosphoribosyl-ATP diphosphatase (EC 3.6.1.31). Genes: hisI (FHS72_003513, A0A7W9BNP1)
  1-(5-phospho-beta-D-ribosyl)-5'-AMP + H2O = 1-(5-phospho-beta-D-ribosyl)-5-[(5-phospho-beta-D-ribosylamino)methylideneamino]imidazole-4-carboxamide [RHEA:20049]
  1-(5-phospho-beta-D-ribosyl)-ATP + H2O = 1-(5-phospho-beta-D-ribosyl)-5'-AMP + diphosphate + H(+) [RHEA:22828]
Step 4 of 9: 1-(5-phosphoribosyl)-5-[(5-phosphoribosylamino)methylideneamino]imidazole-4-carboxamide isomerase (EC 5.3.1.16). Genes: hisA (FHS72_002411, A0A7W9BLP1)
  1-(5-phospho-beta-D-ribosyl)-5-[(5-phospho-beta-D-ribosylamino)methylideneamino]imidazole-4-carboxamide = 5-[(5-phospho-1-deoxy-D-ribulos-1-ylimino)methylamino]-1-(5-phospho-beta-D-ribosyl)imidazole-4-carboxamide [RHEA:15469]
Step 5 of 9: imidazole glycerol-phosphate synthase (EC 4.3.2.10). Genes: hisF (FHS72_002409, A0A7W9BLL3)
  5-[(5-phospho-1-deoxy-D-ribulos-1-ylimino)methylamino]-1-(5-phospho-beta-D-ribosyl)imidazole-4-carboxamide + L-glutamine = D-erythro-1-(imidazol-4-yl)glycerol 3-phosphate + 5-amino-1-(5-phospho-beta-D-ribosyl)imidazole-4-carboxamide + L-glutamate + H(+) [RHEA:24793]
Step 5 of 9: imidazole glycerol-phosphate synthase (EC 4.3.2.10); glutaminase (EC 3.5.1.2). Genes: hisH (FHS72_002414, A0A7W9EYK2)
  5-[(5-phospho-1-deoxy-D-ribulos-1-ylimino)methylamino]-1-(5-phospho-beta-D-ribosyl)imidazole-4-carboxamide + L-glutamine = D-erythro-1-(imidazol-4-yl)glycerol 3-phosphate + 5-amino-1-(5-phospho-beta-D-ribosyl)imidazole-4-carboxamide + L-glutamate + H(+) [RHEA:24793]
  L-glutamine + H2O = L-glutamate + NH4(+) [RHEA:15889]
Step 6 of 9: imidazoleglycerol-phosphate dehydratase (EC 4.2.1.19). Genes: hisB (FHS72_002415, A0A7W9F032)
  D-erythro-1-(imidazol-4-yl)glycerol 3-phosphate = 3-(imidazol-4-yl)-2-oxopropyl phosphate + H2O [RHEA:11040]
Step 7 of 9: histidinol-phosphate transaminase (EC 2.6.1.9). Genes: hisC (FHS72_002060, A0A7W9BKX8), hisC (FHS72_003224, A0A7W9EZC2)
  L-histidinol phosphate + 2-oxoglutarate = 3-(imidazol-4-yl)-2-oxopropyl phosphate + L-glutamate [RHEA:23744]
Step 9 of 9: histidinol dehydrogenase (EC 1.1.1.23). Genes: hisD (FHS72_002886, A0A7W9BMK3)
  L-histidinol + 2 NAD(+) + H2O = L-histidine + 2 NADH + 3 H(+) [RHEA:20641]
